Pathway: Xylene degradation - Tessaracoccus lapidicaptus
KEGG pathway tla00622
Organism: Tessaracoccus lapidicaptus (Prokaryotes > Bacteria > Actinomycetota > Tessaracoccus)
Derived from the reference map by orthology, which does not show that the pathway is active here.
Class: Metabolism > Xenobiotics biodegradation and metabolism

Reactions:
  4-Methylcatechol => 2-Hydroxy-5-methyl-cis,cis-muconic semialdehyde. 4-Methylcatechol + Oxygen <=> 2-Hydroxy-5-methyl-cis,cis-muconic semialdehyde (R05295, EC 1.13.11.2). Catalysed by catechol 2,3-dioxygenase: catE (TLA_TLA_01837).
  2,3-Dihydroxytoluene => 2-Hydroxy-6-keto-2,4-heptadienoate. 2,3-Dihydroxytoluene + Oxygen <=> 2-Hydroxy-6-keto-2,4-heptadienoate (R04089, EC 1.13.11.2). Catalysed by catechol 2,3-dioxygenase: catE.
